One subsystem of phaeogem Schizocladia ischiensis, a genome-scale metabolic model of Schizocladia ischiensis: 3 reactions and 18 genes.

reaction | equation | compartment | EC | gene rule | PMID
Chorismate pyruvatemutase | chorismate <=> prephenate | cytosol | - | (predicted_gene_225313_vs_S-ischiensis_contig2) or (predicted_D_dudresnayi_contig4188_18048_1_vs_S-ischiensis_contig2) or (predicted_F_distichus_contig167986_4791_1_vs_S-ischiensis_contig2) or (predicted_S_dermatodea_contig13550_2059_1_vs_S-ischiensis_contig2) or (predicted_C_tenellus_contig377_2_2_vs_S-ischiensis_contig2) | -
prephenate dehydrogenase (NAD+) | prephenate + NAD+ => 3-(4-hydroxyphenyl)pyruvate + CO2 + NADH | cytosol | - | S_ischiensis_contig78_19114_1 | -
L-Tyrosine:2-oxoglutarate aminotransferase | L-tyrosine + 2-oxoglutarate <=> 3-(4-hydroxyphenyl)pyruvate + L-glutamate | cytosol | - | (S_ischiensis_contig24_7459_1) or (S_ischiensis_contig39_11679_1) or (S_ischiensis_contig4_11894_1) or (S_ischiensis_contig1_353_1) or (S_ischiensis_contig38_11614_1) or (S_ischiensis_contig80_19842_1) or (S_ischiensis_contig4_11893_1) or (S_ischiensis_contig1_263_1) or (S_ischiensis_contig4_11894_1 and S_ischiensis_contig4_11893_1) or (S_ischiensis_contig73_18684_1) or (S_ischiensis_contig55_15483_1) or (S_ischiensis_contig18_4897_1 and S_ischiensis_contig6_16255_1) | -

Subsystem: L-tyrosine biosynthesis I